Carbohydrate-active enzymes of one genome, by CAZy family (locus or protein name [GenBank protein]).
Glycoside Hydrolases (GH) in 24 proteins; GlycosylTransferases (GT) in 37 proteins; Polysaccharide Lyases (PL) in 2 proteins; Carbohydrate Esterases (CE) in 4 proteins; Carbohydrate-Binding Modules (CBM) in 8 proteins

GH1
  MSA_13670 [CCW40225.1]
  MSA_12210 [CCW40082.1]
  MSA_9360 [CCW39797.1]
GH2
  MSA_8400 [CCW39701.1]
GH3
  MSA_8470 [CCW39708.1]
GH13
  MSA_20100 [CCW40865.1]
  MSA_8500 [CCW39711.1]
  MSA_2620 [CCW39155.1]
GH23
  MSA_11910 [CCW40052.1]
GH25
  MSA_9000 [CCW39761.1]
  MSA_6680 [CCW39530.1]
  MSA_7820 [CCW39643.1]
GH32
  MSA_18160 [CCW40672.1]
GH33
  MSA_20180 [CCW40873.1]
GH36
  MSA_5320 [CCW39394.1]
GH73
  MSA_1570 [CCW39056.1]
  MSA_19970 [CCW40852.1]
  MSA_7730 [CCW39634.1]
GH77
  MSA_15630 [CCW40419.1]
GH88
  MSA_19870 [CCW40842.1]
GHnc
  MSA_22250 [CCW41079.1]
GT1
  MSA_8180 [CCW39679.1]
  MSA_12920 (fragment) [CCW40150.1]
  MSA_12930 (fragment) [CCW40151.1]
GT2
  MSA_15360 [CCW40392.1]
  MSA_12860 [CCW40144.1]
  MSA_12840 [CCW40142.1]
  MSA_16030 [CCW40459.1]
  MSA_15390 [CCW40395.1]
  MSA_15470 [CCW40403.1]
  MSA_15400 [CCW40396.1]
  MSA_15460 [CCW40402.1]
  MSA_16750 [CCW40531.1]
  MSA_12850 [CCW40143.1]
  MSA_13580 [CCW40216.1]
  MSA_15790 [CCW40435.1]
GT4
  MSA_8510 [CCW39712.1]
  MSA_15720 [CCW40428.1]
  MSA_15480 [CCW40404.1]
  MSA_15350 [CCW40391.1]
  MSA_8520 [CCW39713.1]
GT5
  MSA_10030 [CCW39864.1]
GT8
  MSA_15710 [CCW40427.1]
  MSA_15820 [CCW40438.1]
  MSA_9570 [CCW39818.1]
  MSA_15810 [CCW40437.1]
  MSA_15800 [CCW40436.1]
GT28
  MSA_5810 [CCW39443.1]
GT32
  MSA_12900 [CCW40148.1]
GT35
  MSA_15620 [CCW40418.1]
GT51
  MSA_3640 [CCW39241.1]
  MSA_21220 [CCW40976.1]
  MSA_2290 [CCW39122.1]
GT101
  MSA_15780 [CCW40434.1]
GT113
  MSA_15830 [CCW40439.1]
GT119
  MSA_9050 [CCW39766.1]
  MSA_6890 [CCW39550.1]
GT125
  MSA_12910 [CCW40149.1]
PL12
  MSA_19830 [CCW40838.1]
CE4
  MSA_9680 [CCW39829.1]
CE7
  MSA_770 (fragment) [CCW38995.1]
  MSA_780 (fragment) [CCW38996.1]
CE9
  MSA_3320 [CCW39209.1]
CBM41+CBM41+CBM48+GH13
  MSA_13420 [CCW40200.1]
CBM41+CBM48+GH13
  MSA_9990 [CCW39860.1]
CBM48+GH13
  MSA_10000 [CCW39861.1]
CBM50
  MSA_22260 [CCW41080.1]
  MSA_680 [CCW38986.1]
CBM70+PL8
  MSA_13200 (fragment) [CCW40178.1]

The entry described above is Streptococcus agalactiae ILRI005.